# Solute transport > porins > outer membrane porin (OEP24)

Organism: Asparagus officinalis
Source: MapMan bin assignment (PLAZA 5.0)

Genes assigned to this bin (3):
- evm.TU.AsparagusV1_08.1147.V1.1
- evm.TU.AsparagusV1_07.3848.V1.1
- evm.TU.AsparagusV1_03.2619.V1.1

Identifier: 24.4.4
Parent bin: Solute transport > porins
